Pathway: Fatty acid degradation - Paraclostridium sordellii
KEGG pathway psor00071
Organism: Paraclostridium sordellii (Prokaryotes > Bacteria > Clostridia > Paraclostridium)
The steps and any description are KEGG's general ones. This genome's genes are matched to them by orthology.
Only part of this genome's gene assignments is listed here.
Class: Metabolism > Lipid metabolism

Reactions:
Primary alcohol <=> Aldehyde. Primary alcohol + NAD+ <=> Aldehyde + NADH + H+ (R00623, EC 1.1.1.1). Catalysed by S-(hydroxymethyl)glutathione dehydrogenase / alcohol dehydrogenase: RSJ16_09920; acetaldehyde dehydrogenase / alcohol dehydrogenase: RSJ16_16125; alcohol dehydrogenase: RSJ16_11105.
Aldehyde <=> Fatty acid. Aldehyde + NAD+ + H2O <=> Fatty acid + NADH + H+ (R00631, EC 1.2.1.3). Catalysed by aldehyde dehydrogenase (NAD+): RSJ16_04475.
